Biotin metabolism in Zygosaccharomyces rouxii
Subsystem of ecModel_batch_curated (Yeast-Species-GEMs, ec_Zygosaccharomyces_rouxii_GEM), a genome-scale metabolic model of Zygosaccharomyces rouxii. It holds 11 reactions and 6 genes.

1. acetyl-CoA carboxylase, reaction (r_0109), EC 6.3.4.14
   acetyl-CoA + ATP + bicarbonate → ADP + H+ + malonyl-CoA + phosphate  (cytoplasm)
   Genes: C5DXL1_ZYGRC and C5DVR9_ZYGRC

2. 3-oxoacyl-ACP reductase (3-hydroxybutanoyl-ACP) (r_2145), EC 1.1.1.100
   H+ + NADPH + acetoacetyl-ACP → NADP(+) + 3-hydroxybutanoyl-ACP  (mitochondrion)
   Genes: C5E4J9_ZYGRC

3. 3-oxoacyl-ACP reductase (3-hydroxyhexanoyl-ACP) (r_2146), EC 1.1.1.100
   H+ + NADPH + 3-oxo-hexanoyl-ACP → NADP(+) + 3-hydroxyhexanoyl-ACP  (mitochondrion)
   Genes: C5E4J9_ZYGRC

4. 3-oxoacyl-ACP reductase (3-hydroxyoctanoyl-ACP) (r_2147), EC 1.1.1.100
   H+ + NADPH + 3-oxo-octanoyl-ACP → NADP(+) + 3-hydroxyoctanoyl-ACP  (mitochondrion)
   Genes: C5E4J9_ZYGRC

5. adenosylmethionine-8-amino-7-oxononanoate transaminase (r_0146), EC 2.6.1.62
   8-amino-7-oxononanoate + S-adenosyl-L-methionine → 7,8-diaminononanoate + S-adenosyl-4-methylthio-2-oxobutanoate  (cytoplasm)
   Genes: ZYRO0E00198g [C5E3U3_ZYGRC] or ZYRO0E00198g [C5E3U3_ZYGRC] or ZYRO0E00198g [C5E3U3_ZYGRC]

6. dethiobiotin synthase (r_0335), EC 6.3.3.3
   7,8-diaminononanoate + ATP + CO2 → ADP + dethiobiotin + 3 H+ + phosphate  (cytoplasm)
   Genes: ZYRO0E00220g [C5E3U4_ZYGRC] or ZYRO0E00220g [C5E3U4_ZYGRC] or ZYRO0E00220g [C5E3U4_ZYGRC]

7. biotin synthase (r_0229), EC 2.8.1.6
   dethiobiotin + polysulphur → biotin + 2 H+  (cytoplasm)
   Genes: C5DUX9_ZYGRC

8. biotin-[acetyl-CoA-carboxylase] ligase (r_0230), EC 6.3.4.-, 6.3.4.10, 6.3.4.11, 6.3.4.15, 6.3.4.9
   ATP + biotin + H+ → biotinyl-5'-AMP + diphosphate  (cytoplasm)
   Genes: C5DXL1_ZYGRC

9. biotin synthase (reversible) (r_0229_REV), EC 2.8.1.6
   biotin + 2 H+ → dethiobiotin + polysulphur  (cytoplasm)
   Genes: C5DUX9_ZYGRC

10. dethiobiotin synthase (reversible) (r_0335_REV), EC 6.3.3.3
   ADP + dethiobiotin + 3 H+ + phosphate → 7,8-diaminononanoate + ATP + CO2  (cytoplasm)
   Genes: ZYRO0E00220g [C5E3U4_ZYGRC] or ZYRO0E00220g [C5E3U4_ZYGRC] or ZYRO0E00220g [C5E3U4_ZYGRC]

11. adenosylmethionine-8-amino-7-oxononanoate transaminase (reversible) (r_0146_REV), EC 2.6.1.62
   7,8-diaminononanoate + S-adenosyl-4-methylthio-2-oxobutanoate → 8-amino-7-oxononanoate + S-adenosyl-L-methionine  (cytoplasm)
   Genes: ZYRO0E00198g [C5E3U3_ZYGRC] or ZYRO0E00198g [C5E3U3_ZYGRC] or ZYRO0E00198g [C5E3U3_ZYGRC]

Genes: C5DXL1_ZYGRC, C5DVR9_ZYGRC, ZYRO0E00198g, C5DUX9_ZYGRC, ZYRO0E00220g, C5E4J9_ZYGRC